Protein biosynthesis > organelle machinery > mitochondrial ribosome > large ribosomal subunit proteome > component mtRPL20
Davidia involucrata, MapMan bin assignment (PLAZA 5.0)

Identifier: 17.7.1.1.19
Parent bin: Protein biosynthesis > organelle machinery > mitochondrial ribosome > large ribosomal subunit proteome

Genes assigned to this bin (1):
- Dinv05126
